1,6-anhydro-N-acetylmuramate degradation in Idiomarina seosinensis

Class: Amino-sugar metabolism. Proteins placed by automatic annotation (unreviewed entries).

Member: anhydro-N-acetylmuramic acid kinase (EC 2.7.1.170). Genes: anmK (CWI81_09390, A0A432ZB73)
  1,6-anhydro-N-acetyl-beta-muramate + ATP + H2O = N-acetyl-D-muramate 6-phosphate + ADP + H(+) [RHEA:24952]
